Organism: Flavobacterium rivuli WB 3.3-2 = DSM 21788. Proteins placed by automatic annotation (unreviewed entries).

Member: thymidylate synthase (EC 2.1.1.45). Genes: thyA (Q765_03605, A0A0A2M942)
  dUMP + (6R)-5,10-methylene-5,6,7,8-tetrahydrofolate = 7,8-dihydrofolate + dTMP [RHEA:12104]

Pathway: dTTP biosynthesis (pyrimidine metabolism) in Flavobacterium rivuli WB 3.3-2 = DSM 21788.
